A KEGG organism pathway
Organism: Alteromonas algae (Prokaryotes > Bacteria > other Gammaproteobacteria > Alteromonas)
Projected from a reference pathway through KEGG orthologs, so not all of it need apply to this organism.
Only part of this genome's gene assignments is listed here.

[Reaction sequence 1]
1. L-Glutamate => gamma-L-Glutamyl-L-cysteine. ATP + L-Glutamate + L-Cysteine <=> ADP + Orthophosphate + gamma-L-Glutamyl-L-cysteine (R00894, EC 6.3.2.2). Catalysed by glutamate---cysteine ligase: gshA (ACOJRU_05250).
2. gamma-L-Glutamyl-L-cysteine => Glutathione. ATP + gamma-L-Glutamyl-L-cysteine + Glycine <=> ADP + Orthophosphate + Glutathione (R00497, EC 6.3.2.3). Catalysed by glutathione synthase: gshB (ACOJRU_13405).

[Further reactions]
5-Oxoproline => L-Glutamate. ATP + 5-Oxoproline + 2 H2O <=> ADP + Orthophosphate + L-Glutamate (R00251, EC 3.5.2.9). Catalysed by 5-oxoprolinase (ATP-hydrolysing) subunit A: ACOJRU_08040.
NADPH + Glutathione disulfide => NADP+ + Glutathione. 2 Glutathione + NADP+ <=> Glutathione disulfide + NADPH + H+ (R00115, EC 1.8.1.7). Catalysed by glutathione reductase (NADPH): gorA (ACOJRU_15525).
Glutathione => Cys-Gly + L-Glutamate. Glutathione + H2O <=> Cys-Gly + L-Glutamate (R00494, EC 3.4.19.13). Catalysed by gamma-glutamyltranspeptidase / glutathione hydrolase: ggt (ACOJRU_01775), ggt (ACOJRU_02290), ggt (ACOJRU_08240).
Cys-Gly => Glycine + L-Cysteine. Cys-Gly + H2O <=> L-Cysteine + Glycine (R00899, EC 3.4.11.1, 3.4.11.2, 3.4.11.23). Catalysed by leucyl aminopeptidase: pepA (ACOJRU_13980); aminopeptidase N: pepN (ACOJRU_08895); PepB aminopeptidase: pepB (ACOJRU_15750).
Glutathione + L-Amino acid => (5-L-Glutamyl)-L-amino acid + Cys-Gly. Glutathione + L-Amino acid <=> Cys-Gly + (5-L-Glutamyl)-L-amino acid (R01262, EC 2.3.2.2). Catalysed by gamma-glutamyltranspeptidase / glutathione hydrolase: ggt.
R-S-Glutathione => R-S-Cysteinylglycine + L-Glutamate. R-S-Glutathione + H2O <=> R-S-Cysteinylglycine + L-Glutamate (R03916, EC 2.3.2.2). Catalysed by gamma-glutamyltranspeptidase / glutathione hydrolase: ggt.
R-S-Cysteinylglycine => S-Substituted L-cysteine + Glycine. R-S-Cysteinylglycine + H2O <=> S-Substituted L-cysteine + Glycine (R04951, EC 3.4.11.1, 3.4.11.2, 3.4.11.23). Catalysed by leucyl aminopeptidase: pepA; aminopeptidase N: pepN; PepB aminopeptidase: pepB.
NADP+ => NADPH. Isocitrate + NADP+ <=> 2-Oxoglutarate + CO2 + NADPH + H+ (R00267, EC 1.1.1.42). Catalysed by isocitrate dehydrogenase: ACOJRU_09985.
NADP+ => NADPH. 6-Phospho-D-gluconate + NADP+ <=> D-Ribulose 5-phosphate + CO2 + NADPH + H+ (R01528, EC 1.1.1.44). Catalysed by 6-phosphogluconate dehydrogenase: gndA (ACOJRU_10460).
NADP+ => NADPH. beta-D-Glucose 6-phosphate + NADP+ <=> D-Glucono-1,5-lactone 6-phosphate + NADPH + H+ (R02736, EC 1.1.1.363, 1.1.1.49). Catalysed by glucose-6-phosphate 1-dehydrogenase: zwf (ACOJRU_10510).

This pathway is Glutathione metabolism - Alteromonas algae.
KEGG pathway aale00480
Class: Metabolism > Metabolism of other amino acids

[Modules complete in this genome]
Glutathione biosynthesis, glutamate => glutathione (M00118)
